ecModel_batch_curated (Yeast-Species-GEMs, ec_Eremothecium_sinecaudum_GEM): ABC transporters
Organism: Eremothecium sinecaudum
10 reactions and 2 genes.

- ATP [cytoplasm] + H2O [cytoplasm] + lauroyl-CoA [cytoplasm] -> ADP [cytoplasm] + H+ [cytoplasm] + lauroyl-CoA [peroxisome] + phosphate [cytoplasm]. fatty acyl-CoA transport via ABC system (C12:0), encoded by PXA2 [A0A0X8HR74_9SACH] and PXA1 [A0A109UX13_9SACH].
- ATP [cytoplasm] + H2O [cytoplasm] + myristoyl-CoA [cytoplasm] -> ADP [cytoplasm] + H+ [cytoplasm] + myristoyl-CoA [peroxisome] + phosphate [cytoplasm]. fatty acyl-CoA transport via ABC system (C14:0), encoded by PXA2 [A0A0X8HR74_9SACH] and PXA1 [A0A109UX13_9SACH].
- ATP [cytoplasm] + H2O [cytoplasm] + palmitoyl-CoA [cytoplasm] -> ADP [cytoplasm] + H+ [cytoplasm] + palmitoyl-CoA [peroxisome] + phosphate [cytoplasm]. fatty acyl-CoA transport via ABC system (C16:0), encoded by PXA2 [A0A0X8HR74_9SACH] and PXA1 [A0A109UX13_9SACH].
- ATP [cytoplasm] + H2O [cytoplasm] + palmitoleoyl-CoA(4-) [cytoplasm] -> ADP [cytoplasm] + H+ [cytoplasm] + phosphate [cytoplasm] + palmitoleoyl-CoA(4-) [peroxisome]. fatty acyl-CoA transport via ABC system (C16:1), encoded by PXA2 [A0A0X8HR74_9SACH] and PXA1 [A0A109UX13_9SACH].
- ATP [cytoplasm] + H2O [cytoplasm] + stearoyl-CoA [cytoplasm] -> ADP [cytoplasm] + H+ [cytoplasm] + phosphate [cytoplasm] + stearoyl-CoA [peroxisome]. fatty acyl-CoA transport via ABC system (C18:0), encoded by PXA2 [A0A0X8HR74_9SACH] and PXA1 [A0A109UX13_9SACH].
- ATP [cytoplasm] + H2O [cytoplasm] + oleoyl-CoA [cytoplasm] -> ADP [cytoplasm] + H+ [cytoplasm] + oleoyl-CoA [peroxisome] + phosphate [cytoplasm]. fatty acyl-CoA transport via ABC system (C18:1), encoded by PXA2 [A0A0X8HR74_9SACH] and PXA1 [A0A109UX13_9SACH].
- ATP [cytoplasm] + H2O [cytoplasm] + icosanoyl-CoA [cytoplasm] -> ADP [cytoplasm] + H+ [cytoplasm] + phosphate [cytoplasm] + icosanoyl-CoA [peroxisome]. fatty acyl-CoA transport via ABC system (C20:0), encoded by PXA2 [A0A0X8HR74_9SACH] and PXA1 [A0A109UX13_9SACH].
- ATP [cytoplasm] + H2O [cytoplasm] + docosanoyl-CoA [cytoplasm] -> ADP [cytoplasm] + H+ [cytoplasm] + phosphate [cytoplasm] + docosanoyl-CoA [peroxisome]. fatty acyl-CoA transport via ABC system (C22:0), encoded by PXA2 [A0A0X8HR74_9SACH] and PXA1 [A0A109UX13_9SACH].
- ATP [cytoplasm] + H2O [cytoplasm] + tetracosanoyl-CoA [cytoplasm] -> ADP [cytoplasm] + H+ [cytoplasm] + phosphate [cytoplasm] + tetracosanoyl-CoA [peroxisome]. fatty acyl-CoA transport via ABC system (C24:0), encoded by PXA2 [A0A0X8HR74_9SACH] and PXA1 [A0A109UX13_9SACH].
- ATP [cytoplasm] + H2O [cytoplasm] + hexacosanoyl-CoA [cytoplasm] -> ADP [cytoplasm] + H+ [cytoplasm] + hexacosanoyl-CoA [peroxisome] + phosphate [cytoplasm]. fatty acyl-CoA transport via ABC system (C26:0), encoded by PXA2 [A0A0X8HR74_9SACH] and PXA1 [A0A109UX13_9SACH].